A KEGG organism pathway
Organism: Antechinus flavipes (yellow-footed antechinus) (Eukaryotes > Animals > Mammals > other Metatheria)
The steps and any description are KEGG's general ones. This genome's genes are matched to them by orthology.

## Interactions and regulation (reference wiring, genes placed by orthology)
- Key: -> activation, -| inhibition, => induced expression, =| repressed expression, --- binding, -+- dissociation, ..> indirect effect, -/- lost interaction, ... state change.
- TCN1 --- Cyanocobalamin/Methylcobalamin/Cobamide coenzyme
- MMAB -> Cob(II)alamin (binding/association)
- Cobamide coenzyme -> MMUT
- Cobamide coenzyme --- MMAA
- MMAA --- MMUT
- CBLIF --- Cyanocobalamin/Methylcobalamin/Cobamide coenzyme
- TCN2 --- Cyanocobalamin/Methylcobalamin/Cobamide coenzyme
- TCN2 --- CD320
- CD320 --- TCN2
- TCN2 -+- Cyanocobalamin/Methylcobalamin/Cobamide coenzyme
- Hydroxocobalamin/Cyanocobalamin/Methylcobalamin -> MMACHC (binding/association)
- Cob(II)alamin --- MMADHC
- Cob(II)alamin -> MMADHC (binding/association)
- MMADHC ... Cob(II)alamin
- [Methionine synthase]-cob(II)alamin -> MTRR (binding/association)

## Genes
- MTR (127559624): methionine synthase [K00548; EC 2.1.1.13]
- MTRR (127543618): methionine synthase reductase [K00597; EC 1.16.1.8]
- MMAB (127545601): cob(I)alamin adenosyltransferase [K00798; EC 2.5.1.17]
- MMUT (127561832): methylmalonyl-CoA mutase, mitochondrial [K01847; EC 5.4.99.2]
- ABCD4 (127549506): lysosomal cobalamin transporter ABCD4 isoform X1 [K05678; EC 7.6.2.8]
- CD320 (127545295): CD320 antigen [K06734]
- MMAA (127542020): GTPase [K07588; EC 3.6.5.-]
- PRDX1 (127563411): peroxiredoxin-1 [K13279; EC 1.11.1.24]
- CBLIF (127540876): gastric intrinsic factor [K14615]
- LMBRD1 (127561896): lysosomal cobalamin transport escort protein LMBD1 [K14617]
- MMACHC (127563410): cyanocobalamin reductase (cyanide-eliminating) / alkylcobalamin dealkylase [K14618; EC 1.16.1.6, 2.5.1.151]
- TCN2 (127545690): transcobalamin-2 [K14619]
- THAP11 (127547884): THAP domain-containing protein 11 [K23211]
- TCN1 (127540568): transcobalamin-1 [K25741]
- MMADHC (127554668): cobalamin trafficking protein CblD [K26006]

This pathway is Cobalamin transport and metabolism - Antechinus flavipes (yellow-footed antechinus).
KEGG pathway afz04980
Class: Organismal Systems > Digestive system
